AMP biosynthesis via de novo pathway in Streptomyces wuyuanensis

Class: Purine metabolism. Proteins placed by automatic annotation (unreviewed entries).

Sub-pathway: AMP from IMP
Step 1 of 2: adenylosuccinate synthase (EC 6.3.4.4). Genes: purA (SAMN05444921_106207, A0A1G9S684)
  IMP + L-aspartate + GTP = N(6)-(1,2-dicarboxyethyl)-AMP + GDP + phosphate + 2 H(+) [RHEA:15753]
Step 2 of 2: adenylosuccinate lyase (EC 4.3.2.2). Genes: SAMN05444921_10886 (A0A1G9T695)
  (2S)-2-[5-amino-1-(5-phospho-beta-D-ribosyl)imidazole-4-carboxamido]succinate = 5-amino-1-(5-phospho-beta-D-ribosyl)imidazole-4-carboxamide + fumarate [RHEA:23920]
  N(6)-(1,2-dicarboxyethyl)-AMP = fumarate + AMP [RHEA:16853]
